Pathway: Pentose phosphate pathway - Halobaculum rubrum
KEGG pathway hrm00030
Organism: Halobaculum rubrum (Prokaryotes > Archaea > Methanobacteriota > Halobaculum)
Genes are placed on KEGG's reference pathway by orthology. The organism may not use every step.
Class: Metabolism > Carbohydrate metabolism

The pentose phosphate pathway is a process of glucose turnover that produces NADPH as reducing equivalents and pentoses as essential parts of nucleotides. There are two different phases in the pathway. One is irreversible oxidative phase in which glucose-6P is converted to ribulose-5P by oxidative decarboxylation, and NADPH is generated. The other is reversible non-oxidative phase in which phosphorylated sugars are interconverted to generate xylulose-5P, ribulose-5P, and ribose-5P. Phosphoribosyl pyrophosphate (PRPP) formed from ribose-5P is an activated compound used in the biosynthesis of histidine and purine/pyrimidine nucleotides. This pathway map also shows the Entner-Doudoroff pathway where 6-P-gluconate is dehydrated and then cleaved into pyruvate and glyceraldehyde-3P.

Semi-phosphorylative Entner-Doudoroff pathway, gluconate => glycerate-3P (module M00308, complete in this genome):
(1) D-Gluconic acid => 2-Dehydro-3-deoxy-D-gluconate. D-Gluconic acid <=> 2-Dehydro-3-deoxy-D-gluconate + H2O (R01538, EC 4.2.1.140). Catalysed by gluconate/galactonate dehydratase: K6T25_11995.
(2) 2-Dehydro-3-deoxy-D-gluconate => 2-Dehydro-3-deoxy-6-phospho-D-gluconate. ATP + 2-Dehydro-3-deoxy-D-gluconate <=> ADP + 2-Dehydro-3-deoxy-6-phospho-D-gluconate (R01541, EC 2.7.1.45). Catalysed by 2-dehydro-3-deoxygluconokinase: K6T25_03330.
(3) 2-Dehydro-3-deoxy-6-phospho-D-gluconate <=> D-Glyceraldehyde 3-phosphate + Pyruvate (R05605, EC 4.1.2.14). Catalysed by 2-dehydro-3-deoxyphosphogluconate aldolase / (4S)-4-hydroxy-2-oxoglutarate aldolase: K6T25_09795.
(4) D-Glyceraldehyde 3-phosphate => 3-Phospho-D-glyceroyl phosphate. D-Glyceraldehyde 3-phosphate + Orthophosphate + NAD+ <=> 3-Phospho-D-glyceroyl phosphate + NADH + H+ (R01061, EC 1.2.1.12, 1.2.1.59). Catalysed by glyceraldehyde 3-phosphate dehydrogenase (phosphorylating): gap (K6T25_03950); glyceraldehyde-3-phosphate dehydrogenase (NAD(P)+) (phosphorylating): K6T25_03305. Alternatively: D-Glyceraldehyde 3-phosphate + Orthophosphate + NADP+ <=> 3-Phospho-D-glyceroyl phosphate + NADPH + H+ (R01063, EC 1.2.1.59). Catalysed by glyceraldehyde-3-phosphate dehydrogenase (NAD(P)+) (phosphorylating): K6T25_03305.
(5) 3-Phospho-D-glyceroyl phosphate => 3-Phospho-D-glycerate. ATP + 3-Phospho-D-glycerate <=> ADP + 3-Phospho-D-glyceroyl phosphate (R01512, EC 2.7.2.3). Catalysed by phosphoglycerate kinase: K6T25_03295.

Pentose phosphate pathway, oxidative phase, glucose-6P => ribulose-5P (module M00006, partly present):
(1) beta-D-Glucose 6-phosphate => D-Glucono-1,5-lactone 6-phosphate. beta-D-Glucose 6-phosphate + NAD+ <=> D-Glucono-1,5-lactone 6-phosphate + NADH + H+ (R10907, EC 1.1.1.388). Catalysed by NAD+ dependent glucose-6-phosphate dehydrogenase: K6T25_03630.
(2) D-Glucono-1,5-lactone 6-phosphate => 6-Phospho-D-gluconate. Reaction R02035. No gene is listed for this step.
(3) 6-Phospho-D-gluconate => D-Ribulose 5-phosphate. 6-Phospho-D-gluconate + NADP+ <=> D-Ribulose 5-phosphate + CO2 + NADPH + H+ (R01528, EC 1.1.1.44). Catalysed by 6-phosphogluconate dehydrogenase: K6T25_07560. Alternatively: 6-Phospho-D-gluconate + NAD+ <=> D-Ribulose 5-phosphate + CO2 + NADH + H+ (R10221, EC 1.1.1.343). Catalysed by 6-phosphogluconate dehydrogenase: K6T25_07560.

Further reactions:
- D-Ribulose 5-phosphate <=> D-Ribose 5-phosphate. D-Ribose 5-phosphate <=> D-Ribulose 5-phosphate (R01056, EC 5.3.1.6). Catalysed by ribose 5-phosphate isomerase A: rpiA (K6T25_06240).
- D-Fructose 6-phosphate <=> alpha-D-Glucose 6-phosphate. alpha-D-Glucose 6-phosphate <=> D-Fructose 6-phosphate (R13199, EC 5.3.1.9). Catalysed by glucose-6-phosphate isomerase: K6T25_08455.
- alpha-D-Glucose 6-phosphate <=> beta-D-Glucose 6-phosphate (R02739, EC 5.3.1.9). Catalysed by glucose-6-phosphate isomerase: K6T25_08455.
- D-Fructose 1,6-bisphosphate <=> D-Glyceraldehyde 3-phosphate. D-Fructose 1,6-bisphosphate <=> Glycerone phosphate + D-Glyceraldehyde 3-phosphate (R01068, EC 4.1.2.13). Catalysed by fructose-bisphosphate aldolase, class I: K6T25_11910; fructose-bisphosphate aldolase / 2-amino-3,7-dideoxy-D-threo-hept-6-ulosonate synthase: K6T25_02715.
- D-Ribose 5-phosphate <=> 5-Phospho-alpha-D-ribose 1-diphosphate. ATP + D-Ribose 5-phosphate <=> AMP + 5-Phospho-alpha-D-ribose 1-diphosphate (R01049, EC 2.7.6.1). Catalysed by ribose-phosphate pyrophosphokinase: prs (K6T25_05845).
- D-Glyceraldehyde => D-Glycerate. D-Glyceraldehyde + H2O + Oxidized ferredoxin <=> D-Glycerate + H+ + Reduced ferredoxin (R08571, EC 1.2.7.5). Catalysed by aldehyde:ferredoxin oxidoreductase: K6T25_06855, K6T25_08715, K6T25_08880, K6T25_14355.
- D-Fructose 1,6-bisphosphate => D-Fructose 6-phosphate. D-Fructose 1,6-bisphosphate + H2O <=> D-Fructose 6-phosphate + Orthophosphate (R00762, EC 3.1.3.11). Catalysed by fructose-1,6-bisphosphatase I: K6T25_11915.
- alpha-D-Glucose 6-phosphate <=> beta-D-Fructose 6-phosphate (R02740, EC 5.3.1.9). Catalysed by glucose-6-phosphate isomerase: K6T25_08455.
- D-Glycerate => 2-Phospho-D-glycerate. D-Glycerate + ATP <=> 2-Phospho-D-glycerate + ADP (R08572, EC 2.7.1.165). Catalysed by glycerate 2-kinase: K6T25_13095.
- D-Glucose => D-Glucono-1,5-lactone. D-Glucose + Quinone <=> D-Glucono-1,5-lactone + Hydroquinone (R00305, EC 1.1.5.9). Catalysed by glucose dehydrogenase: K6T25_13690.
- alpha-D-Ribose 1-phosphate <=> D-Ribose 5-phosphate (R01057, EC 5.4.2.2, 5.4.2.7). Catalysed by phosphomannomutase / phosphoglucomutase: glmM (K6T25_06860); phosphopentomutase: K6T25_10295.
- 2-Deoxy-D-ribose 1-phosphate <=> 2-Deoxy-D-ribose 5-phosphate (R02749, EC 5.4.2.7). Catalysed by phosphopentomutase: K6T25_10295.
- 2-Deoxy-D-ribose 5-phosphate <=> D-Glyceraldehyde 3-phosphate. 2-Deoxy-D-ribose 5-phosphate <=> D-Glyceraldehyde 3-phosphate + Acetaldehyde (R01066, EC 4.1.2.4). Catalysed by deoxyribose-phosphate aldolase: deoC (K6T25_02860).
- D-Ribose 1,5-bisphosphate <=> D-Ribulose 1,5-bisphosphate (R10555, EC 5.3.1.29). Catalysed by ribose 1,5-bisphosphate isomerase: K6T25_00075.
- alpha-D-Ribose 1-phosphate => D-Ribose 1,5-bisphosphate. alpha-D-Ribose 1-phosphate + ATP <=> D-Ribose 1,5-bisphosphate + ADP (R13089, EC 2.7.1.239). Catalysed by alpha-D-ribose-1-phosphate 5-kinase (ATP): K6T25_00080.

Other genes on the map:
- K6T25_00770: glucose 1-dehydrogenase [K22969; EC 1.1.1.47]

Compounds on the reference map, across all species:
Pyruvate; D-Glucose; D-Fructose 6-phosphate; D-Ribose 5-phosphate; D-Glyceraldehyde 3-phosphate; 5-Phospho-alpha-D-ribose 1-diphosphate; D-Ribose; 3-Phospho-D-glycerate; D-Glucono-1,5-lactone; D-Ribulose 5-phosphate; 2-Dehydro-3-deoxy-D-gluconate; beta-D-Glucose; D-Xylulose 5-phosphate; D-Gluconic acid; D-Glycerate; D-Erythrose 4-phosphate; 6-Phospho-D-gluconate; D-Fructose 1,6-bisphosphate; D-Glyceraldehyde; alpha-D-Ribose 1-phosphate; 2-Phospho-D-glycerate; alpha-D-Glucose 6-phosphate; 2-Deoxy-D-ribose 1-phosphate; 2-Deoxy-D-ribose 5-phosphate; D-Ribose 1,5-bisphosphate; beta-D-Glucose 6-phosphate; D-Ribulose 1,5-bisphosphate; 6-Phospho-2-dehydro-D-gluconate; D-Glucono-1,5-lactone 6-phosphate; Deoxyribose; Sedoheptulose; 2-Amino-2-deoxy-D-gluconate; 2-Dehydro-3-deoxy-6-phospho-D-gluconate; Sedoheptulose 7-phosphate; D-arabino-Hex-3-ulose 6-phosphate; 2-Keto-D-gluconic acid; D-Glucosaminate-6-phosphate

Modules complete in this genome:
- PRPP biosynthesis, ribose-5P => PRPP (M00005)
- Semi-phosphorylative Entner-Doudoroff pathway, gluconate => glycerate-3P (M00308)
- Pentose bisphosphate pathway (nucleoside degradation), archaea, nucleoside/NMP => 3-PGA/glycerone phosphate (M00968)

Related pathways:
- Glycolysis / Gluconeogenesis; Pentose and glucuronate interconversions; Galactose metabolism; Purine metabolism; Pyrimidine metabolism; Histidine metabolism; Glyoxylate and dicarboxylate metabolism; Vitamin B6 metabolism
